Pathway: Chlorocyclohexane and chlorobenzene degradation - Phenylobacterium zucineum
KEGG pathway pzu00361
Organism: Phenylobacterium zucineum (Prokaryotes > Bacteria > Alphaproteobacteria > Phenylobacterium)
Projected from a reference pathway through KEGG orthologs, so not all of it need apply to this organism.
Class: Metabolism > Xenobiotics biodegradation and metabolism

[Reactions]
  1,3,4,6-Tetrachloro-1,4-cyclohexadiene => 2,4,5-Trichloro-2,5-cyclohexadiene-1-ol. 1,3,4,6-Tetrachloro-1,4-cyclohexadiene + H2O <=> 2,4,5-Trichloro-2,5-cyclohexadiene-1-ol + Hydrochloric acid (R05369, EC 3.8.1.5). Catalysed by haloalkane dehalogenase: dhlA (PHZ_c2250).
  2,4,5-Trichloro-2,5-cyclohexadiene-1-ol => 2,5-Dichloro-2,5-cyclohexadiene-1,4-diol. 2,4,5-Trichloro-2,5-cyclohexadiene-1-ol + H2O <=> 2,5-Dichloro-2,5-cyclohexadiene-1,4-diol + Hydrochloric acid (R05370, EC 3.8.1.5). Catalysed by haloalkane dehalogenase: dhlA.
  2,5-Dichloro-carboxymethylenebut-2-en-4-olide => 2,5-Dichloro-4-oxohex-2-enedioate. 2,5-Dichloro-carboxymethylenebut-2-en-4-olide + H2O <=> 2,5-Dichloro-4-oxohex-2-enedioate (R06835, EC 3.1.1.45). Catalysed by carboxymethylenebutenolidase: PHZ_c0272, PHZ_c2867, PHZ_c2866, ysgA (PHZ_c3529).
  Chloroacetic acid => Glycolate. Chloroacetic acid + H2O <=> Glycolate + Hydrochloric acid (R05287, EC 3.8.1.2). Catalysed by 2-haloacid dehalogenase: PHZ_c3119.
  cis-2-Chloro-4-carboxymethylenebut-2-en-1,4-olide => 2-Chloromaleylacetate. cis-2-Chloro-4-carboxymethylenebut-2-en-1,4-olide + H2O <=> 2-Chloromaleylacetate (R05511, EC 3.1.1.45). Catalysed by carboxymethylenebutenolidase: PHZ_c0272, PHZ_c2867, PHZ_c2866, ysgA.
  trans-4-Carboxymethylenebut-2-en-4-olide => 2-Maleylacetate. trans-4-Carboxymethylenebut-2-en-4-olide + H2O <=> 2-Maleylacetate (R06838, EC 3.1.1.45). Catalysed by carboxymethylenebutenolidase: PHZ_c0272, PHZ_c2867, PHZ_c2866, ysgA.
  cis-4-Carboxymethylenebut-2-en-4-olide => 2-Maleylacetate. cis-4-Carboxymethylenebut-2-en-4-olide + H2O <=> 2-Maleylacetate (R03893, EC 3.1.1.45). Catalysed by carboxymethylenebutenolidase: PHZ_c0272, PHZ_c2867, PHZ_c2866, ysgA.
  Protoanemonin => cis-Acetylacrylate. Protoanemonin + H2O <=> cis-Acetylacrylate (R05510, EC 3.1.1.45). Catalysed by carboxymethylenebutenolidase: PHZ_c0272, PHZ_c2867, PHZ_c2866, ysgA.
  beta-1,2,3,4,5,6-Hexachlorocyclohexane => beta-2,3,4,5,6-Pentachlorocyclohexanol. beta-1,2,3,4,5,6-Hexachlorocyclohexane + H2O <=> beta-2,3,4,5,6-Pentachlorocyclohexanol + Hydrochloric acid (R07669, EC 3.8.1.5). Catalysed by haloalkane dehalogenase: dhlA.
  beta-2,3,4,5,6-Pentachlorocyclohexanol => beta-2,3,5,6-Tetrachloro-1,4-cyclohexanediol. beta-2,3,4,5,6-Pentachlorocyclohexanol + H2O <=> beta-2,3,5,6-Tetrachloro-1,4-cyclohexanediol + Hydrochloric acid (R07670, EC 3.8.1.5). Catalysed by haloalkane dehalogenase: dhlA.
  2,3,5-Trichlorodienelactone => 2,3,5-Trichloromaleylacetate. 2,3,5-Trichlorodienelactone + H2O <=> 2,3,5-Trichloromaleylacetate (R09136, EC 3.1.1.45). Catalysed by carboxymethylenebutenolidase: PHZ_c0272, PHZ_c2867, PHZ_c2866, ysgA.
